# Pentose and glucuronate interconversions - Dyella terrae
KEGG pathway dta00040
Organism: Dyella terrae (Prokaryotes > Bacteria > other Gammaproteobacteria > Dyella)
Projected from a reference pathway through KEGG orthologs, so not all of it need apply to this organism.
Class: Metabolism > Carbohydrate metabolism

Reactions:
  UDP-glucose <=> UDP-glucuronate. UDP-glucose + H2O + 2 NAD+ <=> UDP-glucuronate + 2 NADH + 2 H+ (R00286, EC 1.1.1.22). Catalysed by UDPglucose 6-dehydrogenase: DYST_02127, DYST_00880.
  D-Xylulose <=> D-Xylulose 5-phosphate. ATP + D-Xylulose <=> ADP + D-Xylulose 5-phosphate (R01639, EC 2.7.1.17). Catalysed by xylulokinase: DYST_00359.
  D-Glucose 1-phosphate => UDP-glucose. UTP + D-Glucose 1-phosphate <=> Diphosphate + UDP-glucose (R00289, EC 2.7.7.9). Catalysed by UTP--glucose-1-phosphate uridylyltransferase: DYST_00121.
  D-Xylose => D-Xylonolactone. D-Xylose + NAD+ <=> D-Xylonolactone + NADH + H+ (R01429, EC 1.1.1.175). Catalysed by D-xylose 1-dehydrogenase: DYST_03391.
  2,5-Dioxopentanoate => 2-Oxoglutarate. 2,5-Dioxopentanoate + NADP+ + H2O <=> 2-Oxoglutarate + NADPH + H+ (R00264, EC 1.2.1.26). Catalysed by 2,5-dioxopentanoate dehydrogenase: DYST_01603.
  D-Xylose <=> D-Xylulose (R01432, EC 5.3.1.5). Catalysed by xylose isomerase: DYST_00360.
  D-Ribulose 5-phosphate <=> D-Xylulose 5-phosphate (R01529, EC 5.1.3.1). Catalysed by ribulose-phosphate 3-epimerase: DYST_03652.
  D-Ribulose 1-phosphate <=> Glycerone phosphate + Glycolaldehyde (R12696, EC 4.1.2.17). Catalysed by L-fuculose-phosphate aldolase: DYST_02459.
